Organism: Olea europaea
Source: MapMan bin assignment (PLAZA 5.0)

Subgroup 1 (7):
Oeu002100.1 Oeu025701.1 Oeu047294.1 Oeu010694.1 Oeu037181.1 Oeu015920.1 Oeu037990.1

Subgroup 2 (12):
Oeu000696.1, Oeu006122.1, Oeu009983.1, Oeu015642.1, Oeu020489.1, Oeu035844.1, Oeu038539.1, Oeu041395.2, Oeu041396.1, Oeu056128.1, Oeu059795.2, Oeu062477.1

MapMan bin: RNA biosynthesis > transcriptional regulation > NIN-like  transcription factor superfamily
Identifier: 15.5.6
Parent bin: RNA biosynthesis > transcriptional regulation
Child terms with annotated genes: RNA biosynthesis > transcriptional regulation > NIN-like  transcription factor superfamily > transcription factor (RKD) (7); RNA biosynthesis > transcriptional regulation > NIN-like  transcription factor superfamily > transcription factor (NLP) (12)
